Naphthalene degradation - Shewanella psychrophila
KEGG pathway spsw00626
Organism: Shewanella psychrophila (Prokaryotes > Bacteria > other Gammaproteobacteria > Shewanella)
Projected from a reference pathway through KEGG orthologs, so not all of it need apply to this organism.
Class: Metabolism > Xenobiotics biodegradation and metabolism

Reactions
1-Hydroxymethylnaphthalene => 1-Naphthaldehyde. 1-Hydroxymethylnaphthalene + NAD+ <=> 1-Naphthaldehyde + NADH + H+ (R06917, EC 1.1.1.1). Catalysed by S-(hydroxymethyl)glutathione dehydrogenase / alcohol dehydrogenase: Sps_04287; acetaldehyde dehydrogenase / alcohol dehydrogenase: Sps_00769; alcohol dehydrogenase: Sps_02314.
(2-Naphthyl)methanol => 2-Naphthaldehyde. (2-Naphthyl)methanol + NAD+ <=> 2-Naphthaldehyde + NADH + H+ (R06927, EC 1.1.1.1). Catalysed by S-(hydroxymethyl)glutathione dehydrogenase / alcohol dehydrogenase: Sps_04287; acetaldehyde dehydrogenase / alcohol dehydrogenase: Sps_00769; alcohol dehydrogenase: Sps_02314.
